S-adenosyl-L-methionine biosynthesis in Magnetospirillum aberrantis SpK

Class: Amino-acid biosynthesis. Proteins placed by automatic annotation (unreviewed entries).

Sub-pathway: S-adenosyl-L-methionine from L-methionine
Step 1 of 1: methionine adenosyltransferase (EC 2.5.1.6). Genes: metK (G4223_15565, A0A7C9UVE0)
  L-methionine + ATP + H2O = S-adenosyl-L-methionine + phosphate + diphosphate [RHEA:21080]
